Organism: Paucilactobacillus wasatchensis. Proteins placed by automatic annotation (unreviewed entries).

Sub-pathway: D-fructose 6-phosphate from N-acetylneuraminate
Step 5 of 5: glucosamine-6-phosphate deaminase (EC 3.5.99.6). Genes: nagB (WDC_0488, A0A0D1A890)
  alpha-D-glucosamine 6-phosphate + H2O = beta-D-fructose 6-phosphate + NH4(+) [RHEA:12172]

Pathway: N-acetylneuraminate degradation (amino-sugar metabolism) in Paucilactobacillus wasatchensis.
